AMP biosynthesis via salvage pathway in Actinomadura pelletieri DSM 43383

Class: Purine metabolism. Proteins placed by automatic annotation (unreviewed entries).

Sub-pathway: AMP from ADP
Step 1 of 1: adenylate kinase (EC 2.7.4.3). Genes: adk (BZB76_1466, A0A495QRJ7)
  AMP + ATP = 2 ADP [RHEA:12973]

Sub-pathway: AMP from adenine
Step 1 of 1: adenine phosphoribosyltransferase (EC 2.4.2.7). Genes: apt (BZB76_6775, A0A495Q931), apt (BZB76_6479, A0A495Q9R1)
  AMP + diphosphate = 5-phospho-alpha-D-ribose 1-diphosphate + adenine [RHEA:16609]
